Purine and Pyrimidine Biosynthesis in Legionella quinlivanii CDC 1442 AUS E
Subsystem of EMBL GEMs Legionella quinlivanii CDC 1442 AUS E, a genome-scale metabolic model of Legionella quinlivanii CDC 1442 AUS E. It holds 25 reactions and 21 genes.
The model file names no subsystems; reactions are grouped by the subsystem or pathway that their identifiers have in BiGG, VMH, KEGG or MetaCyc, so a group may be only a fragment of its pathway.

1. Phosphoribosylaminoimidazole carboxylase (mutase rxn) (AIRC3), EC 5.4.99.18
   5-amino-1-(5-phospho-D-ribosyl)imidazole-4-carboxylate ⇌ 5-phosphoribosyl-5-carboxyaminoimidazole  (cytosol)
   Genes: WP_058508689.1

2. Aspartate carbamoyltransferase (ASPCT), EC 2.1.3.2
   L-Aspartate + Carbamoyl phosphate → N-Carbamoyl-L-aspartate + H+ + Phosphate  (cytosol)
   Genes: WP_058508945.1

3. Dihydroorotase (DHORTS), EC 3.5.2.3
   (S)-Dihydroorotate + H2O ⇌ N-Carbamoyl-L-aspartate + H+  (cytosol)
   Genes: WP_058507326.1

4. CTP synthase (glutamine) (CTPS2), EC 6.3.4.2
   ATP + L-Glutamine + H2O + UTP → ADP + CTP + L-Glutamate + 2 H+ + Phosphate  (cytosol)
   Genes: WP_058506578.1

5. Dihydoorotic acid dehydrogenase (quinone8) (DHORD2)
   (S)-Dihydroorotate + Ubiquinone-8 → Orotate + Ubiquinol-8  (cytosol)
   Genes: WP_058507531.1

6. Orotate phosphoribosyltransferase (ORPT), EC 2.4.2.10
   Orotidine 5'-phosphate + Diphosphate ⇌ Orotate + 5-Phospho-alpha-D-ribose 1-diphosphate  (cytosol)
   Genes: WP_058507898.1

7. Glutamine phosphoribosyldiphosphate amidotransferase (GLUPRT), EC 2.4.2.14
   L-Glutamine + H2O + 5-Phospho-alpha-D-ribose 1-diphosphate → L-Glutamate + Diphosphate + 5-Phospho-beta-D-ribosylamine  (cytosol)
   Genes: WP_058508692.1

8. Phosphoribosylglycinamide synthase (PRAGSr), EC 6.3.4.13
   ATP + Glycine + 5-Phospho-beta-D-ribosylamine ⇌ ADP + N1-(5-Phospho-D-ribosyl)glycinamide + H+ + Phosphate  (cytosol)
   Genes: WP_058508691.1

9. Phosphoribosylglycinamide formyltransferase (GARFT), EC 2.1.2.2
   10-Formyltetrahydrofolate + N1-(5-Phospho-D-ribosyl)glycinamide ⇌ N2-Formyl-N1-(5-phospho-D-ribosyl)glycinamide + H+ + 5,6,7,8-Tetrahydrofolate  (cytosol)
   Genes: WP_058508690.1

10. Phosphoribosylformylglycinamidine synthase (PRFGS), EC 6.3.5.3
   ATP + N2-Formyl-N1-(5-phospho-D-ribosyl)glycinamide + L-Glutamine + H2O → ADP + 2-(Formamido)-N1-(5-phospho-D-ribosyl)acetamidine + L-Glutamate + H+ + Phosphate  (cytosol)
   Genes: WP_058508694.1 or WP_058508696.1

11. Phosphoribosylaminoimidazole synthase (PRAIS), EC 6.3.3.1
   ATP + 2-(Formamido)-N1-(5-phospho-D-ribosyl)acetamidine → ADP + 5-amino-1-(5-phospho-D-ribosyl)imidazole + 2 H+ + Phosphate  (cytosol)
   Genes: WP_058508695.1

12. Phosphoribosylaminoimidazole carboxylase (AIRC2), EC 6.3.4.18
   5-amino-1-(5-phospho-D-ribosyl)imidazole + ATP + Bicarbonate → 5-phosphoribosyl-5-carboxyaminoimidazole + ADP + H+ + Phosphate  (cytosol)

13. Phosphoribosylaminoimidazolecarboxamide formyltransferase (AICART), EC 2.1.2.3
   10-Formyltetrahydrofolate + 5-Amino-1-(5-Phospho-D-ribosyl)imidazole-4-carboxamide ⇌ 5-Formamido-1-(5-phospho-D-ribosyl)imidazole-4-carboxamide + 5,6,7,8-Tetrahydrofolate  (cytosol)
   Genes: WP_058508427.1

14. IMP cyclohydrolase (IMPC), EC 3.5.4.10
   H2O + IMP ⇌ 5-Formamido-1-(5-phospho-D-ribosyl)imidazole-4-carboxamide  (cytosol)
   Genes: WP_058508427.1

15. GAR transformylase-T (GART), EC 2.1.2.-
   ATP + Formate + N1-(5-Phospho-D-ribosyl)glycinamide → ADP + N2-Formyl-N1-(5-phospho-D-ribosyl)glycinamide + H+ + Phosphate  (cytosol)
   Genes: WP_058508199.1

16. Dihydroorotic acid (menaquinone-8) (DHORD5)
   (S)-Dihydroorotate + Menaquinone 8 → Menaquinol 8 + Orotate  (cytosol)
   Genes: WP_058507531.1

17. Dihydoorotic acid dehydrogenase  irreversible (DHORDi), EC 1.3.99.11
   (S)-Dihydroorotate + O2 → Hydrogen peroxide + Orotate  (cytosol)
   Genes: WP_058507531.1

18. Orotidine-5'-phosphate decarboxylase (OMPDC), EC 4.1.1.23
   H+ + Orotidine 5'-phosphate → CO2 + UMP  (cytosol)
   Genes: WP_058507503.1

19. Phosphoribosylaminoimidazolesuccinocarboxamide synthase (PRASCSi), EC 6.3.2.6
   5-amino-1-(5-phospho-D-ribosyl)imidazole-4-carboxylate + L-Aspartate + ATP → (S)-2-[5-Amino-1-(5-phospho-D-ribosyl)imidazole-4-carboxamido]succinate + ADP + H+ + Phosphate  (cytosol)
   Genes: WP_058508693.1

20. Adenylosuccinate lyase (ADSL2r), EC 4.3.2.2
   (S)-2-[5-Amino-1-(5-phospho-D-ribosyl)imidazole-4-carboxamido]succinate ⇌ 5-Amino-1-(5-Phospho-D-ribosyl)imidazole-4-carboxamide + Fumarate  (cytosol)
   Genes: WP_058507365.1

21. Adenylsuccinate lyase (ADSL1r), EC 4.3.2.2
   N6-(1,2-Dicarboxyethyl)-AMP ⇌ AMP + Fumarate  (cytosol)
   Genes: WP_058507365.1

22. Adenylosuccinate synthase (ADSS), EC 6.3.4.4
   L-Aspartate + GTP + IMP → N6-(1,2-Dicarboxyethyl)-AMP + GDP + 2 H+ + Phosphate  (cytosol)
   Genes: WP_058508401.1

23. GMP reductase (GMPR), EC 1.7.1.7
   GMP + 2 H+ + NADPH → IMP + NADP+ + Ammonium  (cytosol)
   Genes: WP_058507070.1

24. IMP dehydrogenase (IMPD), EC 1.1.1.205
   H2O + IMP + NAD+ → H+ + NADH + Xanthosine 5'-phosphate  (cytosol)
   Genes: WP_058506716.1 or WP_058507070.1

25. GMP synthase (GMPS2), EC 6.3.5.2
   ATP + L-Glutamine + H2O + Xanthosine 5'-phosphate → AMP + L-Glutamate + GMP + 2 H+ + Diphosphate  (cytosol)
   Genes: WP_058506715.1